# Arginine biosynthesis - Malaciobacter mytili
KEGG pathway amyt00220
Organism: Malaciobacter mytili (Prokaryotes > Bacteria > Campylobacterota > Malaciobacter)
Projected from a reference pathway through KEGG orthologs, so not all of it need apply to this organism.
Class: Metabolism > Amino acid metabolism

## Ornithine biosynthesis, glutamate => ornithine (module M00028, complete in this genome)
(1) L-Glutamate => N-Acetyl-L-glutamate. Acetyl-CoA + L-Glutamate <=> CoA + N-Acetyl-L-glutamate (R00259, EC 2.3.1.1). Catalysed by amino-acid N-acetyltransferase: AMYT_1720; glutamate N-acetyltransferase / amino-acid N-acetyltransferase: argJ (AMYT_1949).
(2) N-Acetyl-L-glutamate => N-Acetyl-L-glutamate 5-phosphate. ATP + N-Acetyl-L-glutamate <=> ADP + N-Acetyl-L-glutamate 5-phosphate (R02649, EC 2.7.2.8). Catalysed by acetylglutamate kinase: argB (AMYT_0377).
(3) N-Acetyl-L-glutamate 5-phosphate => N-Acetyl-L-glutamate 5-semialdehyde. N-Acetyl-L-glutamate 5-semialdehyde + Orthophosphate + NADP+ <=> N-Acetyl-L-glutamate 5-phosphate + NADPH + H+ (R03443, EC 1.2.1.38). Catalysed by N-acetyl-gamma-glutamyl-phosphate reductase: argC (AMYT_0822).
(4) N-Acetyl-L-glutamate 5-semialdehyde => N-Acetylornithine. N-Acetylornithine + 2-Oxoglutarate <=> N-Acetyl-L-glutamate 5-semialdehyde + L-Glutamate (R02283, EC 2.6.1.11). Catalysed by acetylornithine/N-succinyldiaminopimelate aminotransferase: argD (AMYT_2411).
(5) N-Acetylornithine <=> L-Ornithine. N-Acetylornithine + L-Glutamate <=> L-Ornithine + N-Acetyl-L-glutamate (R02282, EC 2.3.1.35). Catalysed by glutamate N-acetyltransferase / amino-acid N-acetyltransferase: argJ.

## Arginine biosynthesis, ornithine => arginine (module M00844, complete in this genome)
(1) Carbamoyl phosphate + L-Ornithine => L-Citrulline. Carbamoyl phosphate + L-Ornithine <=> Orthophosphate + L-Citrulline (R01398, EC 2.1.3.3). Catalysed by ornithine carbamoyltransferase: argF (AMYT_1425).
(2) L-Citrulline + L-Aspartate => N-(L-Arginino)succinate. ATP + L-Citrulline + L-Aspartate <=> AMP + Diphosphate + N-(L-Arginino)succinate (R01954, EC 6.3.4.5). Catalysed by argininosuccinate synthase: argG (AMYT_1408).
(3) N-(L-Arginino)succinate => L-Arginine + Fumarate. N-(L-Arginino)succinate <=> Fumarate + L-Arginine (R01086, EC 4.3.2.1). Catalysed by argininosuccinate lyase: argH (AMYT_0818).

## Ornithine-ammonia cycle (module M00978, partly present)
(1) Ammonia => L-Glutamine. ATP + L-Glutamate + Ammonia <=> ADP + Orthophosphate + L-Glutamine (R00253, EC 6.3.1.2). Catalysed by glutamine synthetase: glnA (AMYT_2307).
(2) L-Glutamine => Carbamoyl phosphate. 2 ATP + L-Glutamine + HCO3- + H2O <=> 2 ADP + Orthophosphate + L-Glutamate + Carbamoyl phosphate (R00575, EC 6.3.5.5). Catalysed by carbamoyl-phosphate synthase large subunit: AMYT_0887, carB (AMYT_1297); carbamoyl-phosphate synthase small subunit: carA (AMYT_0157).
(3) Carbamoyl phosphate => L-Citrulline. Reaction R01398 (argF), as in step 1 of module M00844.
(4) L-Citrulline => N-(L-Arginino)succinate. Reaction R01954 (argG), as in step 2 of module M00844.
(5) N-(L-Arginino)succinate => L-Arginine. Reaction R01086 (argH), as in step 3 of module M00844.
(6) L-Arginine => CO2 + Ammonia. Reaction R13308. No gene is listed for this step.

## Further reactions
  L-Glutamate <=> Ammonia. L-Glutamate + NAD+ + H2O <=> 2-Oxoglutarate + Ammonia + NADH + H+ (R00243, EC 1.4.1.2). Catalysed by glutamate dehydrogenase: gdh2 (AMYT_1045).
  L-Glutamate <=> Ammonia. L-Glutamate + NADP+ + H2O <=> 2-Oxoglutarate + Ammonia + NADPH + H+ (R00248, EC 1.4.1.4). Catalysed by glutamate dehydrogenase (NADP+): gdhA (AMYT_2413).
  L-Glutamine => Ammonia. L-Glutamine + H2O <=> L-Glutamate + Ammonia (R00256, EC 3.5.1.2, 6.3.5.5). Catalysed by glutaminase: glsA (AMYT_2766); carbamoyl-phosphate synthase large subunit: AMYT_0887, carB; carbamoyl-phosphate synthase small subunit: carA; phosphoribosylformylglycinamidine synthase subunit PurQ / glutaminase: purQ (AMYT_0287).
  2-Oxoglutarate => L-Glutamate. L-Aspartate + 2-Oxoglutarate <=> Oxaloacetate + L-Glutamate (R00355, EC 2.6.1.1). Catalysed by aspartate aminotransferase: aspB (AMYT_1794).

## Modules complete in this genome
  Ornithine biosynthesis, glutamate => ornithine (M00028)
  Arginine biosynthesis, ornithine => arginine (M00844)
